5-phospho-alpha-D-ribose 1-diphosphate biosynthesis in Micrococcus endophyticus

Class: Metabolic intermediate biosynthesis. Proteins placed by automatic annotation (unreviewed entries).

Sub-pathway: 5-phospho-alpha-D-ribose 1-diphosphate from D-ribose 5-phosphate (route I)
Step 1 of 1: ribose-phosphate diphosphokinase (EC 2.7.6.1). Genes: prs (HDA33_001372, A0A7W9JJ03)
  D-ribose 5-phosphate + ATP = 5-phospho-alpha-D-ribose 1-diphosphate + AMP + H(+) [RHEA:15609]
